Pentose phosphate pathway in Brachybacterium phenoliresistens

Class: Carbohydrate degradation. Proteins placed by automatic annotation (unreviewed entries).

Sub-pathway: D-glyceraldehyde 3-phosphate and beta-D-fructose 6-phosphate from D-ribose 5-phosphate and D-xylulose 5-phosphate (non-oxidative stage)
Step 2 of 3: transaldolase (EC 2.2.1.2). Genes: tal (BF93_07180, Z9JYA2)
  D-sedoheptulose 7-phosphate + D-glyceraldehyde 3-phosphate = D-erythrose 4-phosphate + beta-D-fructose 6-phosphate [RHEA:17053]

Sub-pathway: D-ribulose 5-phosphate from D-glucose 6-phosphate (oxidative stage)
Step 1 of 3: glucose-6-phosphate dehydrogenase (NADP(+)) (EC 1.1.1.49); glucose-6-phosphate dehydrogenase [NAD(P)(+)] (EC 1.1.1.363). Genes: zwf (BF93_07185, Z9JYC5)
  D-glucose 6-phosphate + NADP(+) = 6-phospho-D-glucono-1,5-lactone + NADPH + H(+) [RHEA:15841]
Step 2 of 3: 6-phosphogluconolactonase (EC 3.1.1.31). Genes: BF93_07190 (Z9JXP8)
  6-phospho-D-glucono-1,5-lactone + H2O = 6-phospho-D-gluconate + H(+) [RHEA:12556]
Step 3 of 3: phosphogluconate dehydrogenase (NADP(+)-dependent, decarboxylating) (EC 1.1.1.44). Genes: BF93_13530 (Z9JUH2)
  6-phospho-D-gluconate + NADP(+) = D-ribulose 5-phosphate + CO2 + NADPH [RHEA:10116]
